Organism: Malus domestica
Source: MapMan bin assignment (PLAZA 5.0)

Genes assigned to this bin (1):
- MD02G1137600

MapMan bin: Protein biosynthesis > ribosome biogenesis > rRNA biosynthesis > post-transcriptional rRNA modification > methylation > rRNA adenosine dimethylase (DIM1B)
Identifier: 17.1.1.2.1.2
Parent bin: Protein biosynthesis > ribosome biogenesis > rRNA biosynthesis > post-transcriptional rRNA modification > methylation
